# Pyrimidine metabolism - Pseudomonas frederiksbergensis
KEGG pathway pfk00240
Organism: Pseudomonas frederiksbergensis (Prokaryotes > Bacteria > other Gammaproteobacteria > Pseudomonas)
Derived from the reference map by orthology, which does not show that the pathway is active here.
Class: Metabolism > Nucleotide metabolism

Pyrimidine degradation, uracil => beta-alanine, thymine => 3-aminoisobutanoate (module M00046, complete in this genome)
1) Uracil <=> 5,6-Dihydrouracil. 5,6-Dihydrouracil + NAD+ <=> Uracil + NADH + H+ (R00977, EC 1.3.1.1). Catalysed by dihydropyrimidine dehydrogenase (NAD+) subunit PreT: PFAS1_27290; dihydropyrimidine dehydrogenase (NAD+) subunit PreA: PFAS1_27295.
2) 5,6-Dihydrouracil <=> 3-Ureidopropionate. 5,6-Dihydrouracil + H2O <=> 3-Ureidopropionate (R02269, EC 3.5.2.2). Catalysed by dihydropyrimidinase: PFAS1_27285.
3) 3-Ureidopropionate => beta-Alanine. 3-Ureidopropionate + H2O <=> beta-Alanine + CO2 + Ammonia (R00905, EC 3.5.1.6). Catalysed by beta-ureidopropionase / N-carbamoyl-L-amino-acid hydrolase: PFAS1_27270.
4) New starting compound: Thymine <=> (R)-5,6-Dihydrothymine. (R)-5,6-Dihydrothymine + NAD+ <=> Thymine + NADH + H+ (R11026, EC 1.3.1.1). Catalysed by dihydropyrimidine dehydrogenase (NAD+) subunit PreT: PFAS1_27290; dihydropyrimidine dehydrogenase (NAD+) subunit PreA: PFAS1_27295.
5) (R)-5,6-Dihydrothymine <=> (R)-3-Ureidoisobutyrate. (R)-5,6-Dihydrothymine + H2O <=> (R)-3-Ureidoisobutyrate (R03055, EC 3.5.2.2). Catalysed by dihydropyrimidinase: PFAS1_27285.
6) (R)-3-Ureidoisobutyrate => (R)-3-Amino-2-methylpropanoate. (R)-3-Ureidoisobutyrate + H2O <=> (R)-3-Amino-2-methylpropanoate + CO2 + Ammonia (R04666, EC 3.5.1.6). Catalysed by beta-ureidopropionase / N-carbamoyl-L-amino-acid hydrolase: PFAS1_27270.

Pyrimidine deoxyribonucleotide biosynthesis, UDP => dTTP (module M00938, complete in this genome)
1) UDP => dUDP. dUDP + Thioredoxin disulfide + H2O <=> Thioredoxin + UDP (R02018, EC 1.17.4.1). Catalysed by ribonucleoside-diphosphate reductase alpha chain: PFAS1_04115; ribonucleoside-diphosphate reductase beta chain: PFAS1_04380.
2) dUDP <=> dUTP. ATP + dUDP <=> ADP + dUTP (R02331, EC 2.7.4.6). Catalysed by nucleoside-diphosphate kinase: PFAS1_06045.
3) dUTP => dUMP. dUTP + H2O <=> dUMP + Diphosphate (R02100, EC 3.6.1.23). Catalysed by dUTP diphosphatase: PFAS1_11930.
4) dUMP => dTMP. dUMP + 5,10-Methylenetetrahydrofolate <=> Dihydrofolate + dTMP (R02101, EC 2.1.1.45). Catalysed by thymidylate synthase: PFAS1_12790.
5) dTMP => dTDP. ATP + dTMP <=> ADP + dTDP (R02094, EC 2.7.4.9). Catalysed by dTMP kinase: PFAS1_03560, PFAS1_04575.
6) dTDP <=> dTTP. ATP + dTDP <=> ADP + dTTP (R02093, EC 2.7.4.6). Catalysed by nucleoside-diphosphate kinase: PFAS1_06045.

Pyrimidine ribonucleotide biosynthesis, UMP => UDP/UTP,CDP/CTP (module M00052, complete in this genome)
1) UMP <=> UDP. ATP + UMP <=> ADP + UDP (R00158, EC 2.7.4.22). Catalysed by uridylate kinase: PFAS1_17380.
2) UDP <=> UTP. ATP + UDP <=> ADP + UTP (R00156, EC 2.7.4.6). Catalysed by nucleoside-diphosphate kinase: PFAS1_06045.
3) UTP => CTP. ATP + UTP + Ammonia <=> ADP + Orthophosphate + CTP (R00571, EC 6.3.4.2). Catalysed by CTP synthase: PFAS1_17460. Alternatively: ATP + UTP + L-Glutamine + H2O <=> ADP + Orthophosphate + CTP + L-Glutamate (R00573, EC 6.3.4.2). Catalysed by CTP synthase: PFAS1_17460.
4) CTP <=> CDP. ATP + CDP <=> ADP + CTP (R00570, EC 2.7.4.6). Catalysed by nucleoside-diphosphate kinase: PFAS1_06045.

Deoxyribonucleotide biosynthesis, ADP/GDP/CDP/UDP => dATP/dGTP/dCTP/dUTP (module M00053, complete in this genome)
1) ADP => dADP. dADP + Thioredoxin disulfide + H2O <=> Thioredoxin + ADP (R02017, EC 1.17.4.1). Catalysed by ribonucleoside-diphosphate reductase alpha chain: PFAS1_04115; ribonucleoside-diphosphate reductase beta chain: PFAS1_04380.
2) dADP => dATP. ATP + dADP <=> ADP + dATP (R01137, EC 2.7.4.6). Catalysed by nucleoside-diphosphate kinase: PFAS1_06045.
3) New starting compound: GDP => dGDP. dGDP + Thioredoxin disulfide + H2O <=> GDP + Thioredoxin (R02019, EC 1.17.4.1). Catalysed by ribonucleoside-diphosphate reductase alpha chain: PFAS1_04115; ribonucleoside-diphosphate reductase beta chain: PFAS1_04380.
4) dGDP => dGTP. ATP + dGDP <=> ADP + dGTP (R01857, EC 2.7.4.6). Catalysed by nucleoside-diphosphate kinase: PFAS1_06045.
5) New starting compound: CDP => dCDP. dCDP + Thioredoxin disulfide + H2O <=> Thioredoxin + CDP (R02024, EC 1.17.4.1). Catalysed by ribonucleoside-diphosphate reductase alpha chain: PFAS1_04115; ribonucleoside-diphosphate reductase beta chain: PFAS1_04380.
6) dCDP <=> dCTP. ATP + dCDP <=> ADP + dCTP (R02326, EC 2.7.4.6). Catalysed by nucleoside-diphosphate kinase: PFAS1_06045.
7) New starting compound: UDP => dUDP. Reaction R02018 (PFAS1_04115, PFAS1_04380), as in step 1 of module M00938.
8) dUDP <=> dUTP. Reaction R02331 (PFAS1_06045), as in step 2 of module M00938.

De novo pyrimidine biosynthesis, glutamine (+ PRPP) => UMP (module M00051, partly present)
1) L-Glutamine => Carbamoyl phosphate. 2 ATP + L-Glutamine + HCO3- + H2O <=> 2 ADP + Orthophosphate + L-Glutamate + Carbamoyl phosphate (R00575, EC 6.3.5.5). Catalysed by carbamoyl-phosphate synthase large subunit: PFAS1_07365; carbamoyl-phosphate synthase small subunit: PFAS1_07370.
2) Carbamoyl phosphate => N-Carbamoyl-L-aspartate. Carbamoyl phosphate + L-Aspartate <=> Orthophosphate + N-Carbamoyl-L-aspartate (R01397, EC 2.1.3.2). Catalysed by aspartate carbamoyltransferase catalytic subunit: PFAS1_13095.
3) N-Carbamoyl-L-aspartate <=> (S)-Dihydroorotate. (S)-Dihydroorotate + H2O <=> N-Carbamoyl-L-aspartate (R01993, EC 3.5.2.3). Catalysed by dihydroorotase: PFAS1_05530, PFAS1_11320, PFAS1_13090.
4) (S)-Dihydroorotate <=> Orotate. (S)-Dihydroorotate + Quinone <=> Orotate + Hydroquinone (R01868, EC 1.3.5.2). Catalysed by dihydroorotate dehydrogenase: PFAS1_20645.
5) Orotate + 5-Phospho-alpha-D-ribose 1-diphosphate <=> Orotidine 5'-phosphate. Orotidine 5'-phosphate + Diphosphate <=> Orotate + 5-Phospho-alpha-D-ribose 1-diphosphate (R01870, EC 2.4.2.10). Catalysed by orotate phosphoribosyltransferase: PFAS1_11900.
6) Orotidine 5'-phosphate => UMP. Orotidine 5'-phosphate <=> UMP + CO2 (R00965, EC 4.1.1.23). Catalysed by orotidine-5'-phosphate decarboxylase: PFAS1_03875.

Further reactions
3-Oxopropanoate => 3-Hydroxypropanoate. 3-Hydroxypropanoate + NADP+ <=> 3-Oxopropanoate + NADPH + H+ (R09289, EC 1.1.1.-). Catalysed by 3-hydroxy acid dehydrogenase / malonic semialdehyde reductase: PFAS1_08355.
Uracil => UMP. UMP + Diphosphate <=> Uracil + 5-Phospho-alpha-D-ribose 1-diphosphate (R00966, EC 2.4.2.9). Catalysed by uracil phosphoribosyltransferase: PFAS1_16325; pyrimidine operon attenuation protein / uracil phosphoribosyltransferase: PFAS1_13100.
UMP => Uridine. UMP + H2O <=> Uridine + Orthophosphate (R00963, EC 3.1.3.5). Catalysed by 5'-nucleotidase: PFAS1_01795; 5'/3'-nucleotidase: PFAS1_17510.
UMP => Uracil. UMP + H2O <=> Uracil + D-Ribose 5-phosphate (R12955, EC 3.2.2.10). Catalysed by pyrimidine/purine-5'-nucleotide nucleosidase: PFAS1_22780.
Uridine <=> Uracil. Uridine + Orthophosphate <=> Uracil + alpha-D-Ribose 1-phosphate (R01876, EC 2.4.2.2). Catalysed by purine/pyrimidine-nucleoside phosphorylase: PFAS1_02950.
dUMP => dUDP. ATP + dUMP <=> ADP + dUDP (R02098, EC 2.7.4.9). Catalysed by dTMP kinase: PFAS1_03560, PFAS1_04575.
dUMP => Deoxyuridine. dUMP + H2O <=> Deoxyuridine + Orthophosphate (R02102, EC 3.1.3.5). Catalysed by 5'-nucleotidase: PFAS1_01795; 5'/3'-nucleotidase: PFAS1_17510.
dTMP => Thymidine. dTMP + H2O <=> Thymidine + Orthophosphate (R01569, EC 3.1.3.5). Catalysed by 5'-nucleotidase: PFAS1_01795; 5'/3'-nucleotidase: PFAS1_17510.
dTMP => Thymine. dTMP + H2O <=> Thymine + 2-Deoxy-D-ribose 1-phosphate (R12956, EC 3.2.2.10). Catalysed by pyrimidine/purine-5'-nucleotide nucleosidase: PFAS1_22780.
Thymidine <=> Thymine + 2-Deoxy-D-ribose 1-phosphate. Thymidine + Orthophosphate <=> Thymine + 2-Deoxy-D-ribose 1-phosphate (R01570, EC 2.4.2.2). Catalysed by purine/pyrimidine-nucleoside phosphorylase: PFAS1_02950.
dTTP => dTMP. dTTP + H2O <=> dTMP + Diphosphate (R11323, EC 3.6.1.9, 3.6.1.-). Catalysed by nucleoside triphosphate diphosphatase: PFAS1_03965; nucleoside triphosphate pyrophosphatase: PFAS1_06960.
UTP => UMP. UTP + H2O <=> UMP + Diphosphate (R00662, EC 3.6.1.9, 3.6.1.-). Catalysed by nucleoside triphosphate diphosphatase: PFAS1_03965; nucleoside triphosphate pyrophosphatase: PFAS1_06960; UTP pyrophosphatase: PFAS1_13405.
UTP => dUTP. UTP + Formate <=> dUTP + CO2 + H2O (R11635, EC 1.1.98.6). Catalysed by ribonucleoside-triphosphate reductase (formate): PFAS1_25060.
CTP => CMP. CTP + H2O <=> CMP + Diphosphate (R00515, EC 3.6.1.9, 3.6.1.-). Catalysed by nucleoside triphosphate diphosphatase: PFAS1_03965; nucleoside triphosphate pyrophosphatase: PFAS1_06960.
CMP => Cytosine. CMP + H2O <=> Cytosine + D-Ribose 5-phosphate (R00510, EC 3.2.2.10). Catalysed by pyrimidine/purine-5'-nucleotide nucleosidase: PFAS1_22780.
Cytosine => Uracil. Cytosine + H2O <=> Uracil + Ammonia (R00974, EC 3.5.4.1). Catalysed by cytosine/creatinine deaminase: PFAS1_02490.
Cytosine <=> Cytidine. Cytidine + Orthophosphate <=> Cytosine + alpha-D-Ribose 1-phosphate (R02296, EC 2.4.2.2). Catalysed by purine/pyrimidine-nucleoside phosphorylase: PFAS1_02950.
CMP => Cytidine. CMP + H2O <=> Cytidine + Orthophosphate (R00511, EC 3.1.3.5). Catalysed by 5'-nucleotidase: PFAS1_01795; 5'/3'-nucleotidase: PFAS1_17510.
CMP <=> CDP. ATP + CMP <=> ADP + CDP (R00512, EC 2.7.4.25). Catalysed by CMP/dCMP kinase: PFAS1_19900.
dCMP => Deoxycytidine. dCMP + H2O <=> Deoxycytidine + Orthophosphate (R01664, EC 3.1.3.5). Catalysed by 5'-nucleotidase: PFAS1_01795; 5'/3'-nucleotidase: PFAS1_17510.
dCMP <=> dCDP. ATP + dCMP <=> ADP + dCDP (R01665, EC 2.7.4.25). Catalysed by CMP/dCMP kinase: PFAS1_19900.
2'-Deoxy-5-hydroxymethylcytidine-5'-diphosphate => 2'-Deoxy-5-hydroxymethylcytidine-5'-triphosphate. 2'-Deoxy-5-hydroxymethylcytidine-5'-diphosphate + ATP <=> 2'-Deoxy-5-hydroxymethylcytidine-5'-triphosphate + ADP (R00139, EC 2.7.4.6). Catalysed by nucleoside-diphosphate kinase: PFAS1_06045.
dCTP => dUTP. dCTP + H2O <=> dUTP + Ammonia (R02325, EC 3.5.4.13). Catalysed by dCTP deaminase: PFAS1_17735.
CTP => dCTP. CTP + Formate <=> dCTP + CO2 + H2O (R11636, EC 1.1.98.6). Catalysed by ribonucleoside-triphosphate reductase (formate): PFAS1_25060.
5-Methylcytosine => Thymine. 5-Methylcytosine + H2O <=> Thymine + Ammonia (R01411, EC 3.5.4.1). Catalysed by cytosine/creatinine deaminase: PFAS1_02490.
3'-UMP => Uridine. 3'-UMP + H2O <=> Uridine + Orthophosphate (R01877, EC 3.1.3.6). Catalysed by 5'/3'-nucleotidase: PFAS1_17510.
3'-CMP => Cytidine. 3'-CMP + H2O <=> Cytidine + Orthophosphate (R02370, EC 3.1.3.6). Catalysed by 5'/3'-nucleotidase: PFAS1_17510.

Modules complete in this genome
Pyrimidine degradation, uracil => beta-alanine, thymine => 3-aminoisobutanoate (M00046)
Pyrimidine ribonucleotide biosynthesis, UMP => UDP/UTP,CDP/CTP (M00052)
Deoxyribonucleotide biosynthesis, ADP/GDP/CDP/UDP => dATP/dGTP/dCTP/dUTP (M00053)
Pyrimidine deoxyribonucleotide biosynthesis, UDP => dTTP (M00938)
